Organism: Physcomitrium patens
Source: MapMan bin assignment (MapMan store resource 542)

Genes assigned to this bin (3):
- pp3c7_7774v3.1
- pp3c11_20290v3.1
- pp3c7_7770v3.1

MapMan bin: Protein homeostasis > protein quality control > Hsp90 chaperone system > Hsp90/Hsp70-co-chaperone (HOP)
Identifier: 19.1.6.4
Parent bin: Protein homeostasis > protein quality control > Hsp90 chaperone system
